A KEGG organism pathway
Organism: Bifidobacterium eulemuris (Prokaryotes > Bacteria > Actinomycetota > Bifidobacterium)
The steps and any description are KEGG's general ones. This genome's genes are matched to them by orthology.

[Reaction sequence 1]
1. beta-D-Glucose 6-phosphate => D-Glucono-1,5-lactone 6-phosphate. beta-D-Glucose 6-phosphate + NADP+ <=> D-Glucono-1,5-lactone 6-phosphate + NADPH + H+ (R02736, EC 1.1.1.363, 1.1.1.49). Catalysed by glucose-6-phosphate 1-dehydrogenase: BE0216_04175. Alternatively: beta-D-Glucose 6-phosphate + NAD+ <=> D-Glucono-1,5-lactone 6-phosphate + NADH + H+ (R10907, EC 1.1.1.363). Catalysed by glucose-6-phosphate 1-dehydrogenase: BE0216_04175.
2. D-Glucono-1,5-lactone 6-phosphate => 6-Phospho-D-gluconate. D-Glucono-1,5-lactone 6-phosphate + H2O <=> 6-Phospho-D-gluconate (R02035, EC 3.1.1.31). Catalysed by 6-phosphogluconolactonase: pgl (BE0216_04165).
3. 6-Phospho-D-gluconate => D-Ribulose 5-phosphate. 6-Phospho-D-gluconate + NADP+ <=> D-Ribulose 5-phosphate + CO2 + NADPH + H+ (R01528, EC 1.1.1.44). Catalysed by 6-phosphogluconate dehydrogenase: gndA (BE0216_04130), gnd (BE0216_04520). Alternatively: 6-Phospho-D-gluconate + NAD+ <=> D-Ribulose 5-phosphate + CO2 + NADH + H+ (R10221, EC 1.1.1.343). Catalysed by 6-phosphogluconate dehydrogenase: gndA, gnd.
4. D-Ribulose 5-phosphate <=> D-Xylulose 5-phosphate (R01529, EC 5.1.3.1). Catalysed by ribulose-phosphate 3-epimerase: rpe (BE0216_01900).
5. From the product of step 3: D-Ribulose 5-phosphate <=> D-Ribose 5-phosphate. D-Ribose 5-phosphate <=> D-Ribulose 5-phosphate (R01056, EC 5.3.1.6). Catalysed by ribose 5-phosphate isomerase A: rpiA (BE0216_05070).
6. D-Ribose 5-phosphate + D-Xylulose 5-phosphate <=> Sedoheptulose 7-phosphate + D-Glyceraldehyde 3-phosphate. Sedoheptulose 7-phosphate + D-Glyceraldehyde 3-phosphate <=> D-Ribose 5-phosphate + D-Xylulose 5-phosphate (R01641, EC 2.2.1.1). Catalysed by transketolase: BE0216_01600.
7. Sedoheptulose 7-phosphate + D-Glyceraldehyde 3-phosphate <=> D-Erythrose 4-phosphate + D-Fructose 6-phosphate (R08575, EC 2.2.1.2). Catalysed by transaldolase: tal (BE0216_01595).
8. D-Erythrose 4-phosphate + D-Xylulose 5-phosphate <=> D-Fructose 6-phosphate + D-Glyceraldehyde 3-phosphate. D-Fructose 6-phosphate + D-Glyceraldehyde 3-phosphate <=> D-Erythrose 4-phosphate + D-Xylulose 5-phosphate (R01067, EC 2.2.1.1). Catalysed by transketolase: BE0216_01600.
9. D-Fructose 6-phosphate <=> alpha-D-Glucose 6-phosphate. alpha-D-Glucose 6-phosphate <=> D-Fructose 6-phosphate (R13199, EC 5.3.1.9). Catalysed by glucose-6-phosphate isomerase: pgi (BE0216_09350).
10. alpha-D-Glucose 6-phosphate <=> beta-D-Glucose 6-phosphate (R02739, EC 5.3.1.9). Catalysed by glucose-6-phosphate isomerase: pgi.

[Reaction sequence 2]
1. D-Fructose 6-phosphate <=> D-arabino-Hex-3-ulose 6-phosphate. D-arabino-Hex-3-ulose 6-phosphate <=> D-Fructose 6-phosphate (R05339, EC 5.3.1.27). Catalysed by 6-phospho-3-hexuloisomerase: hxlB (BE0216_04555), BE0216_00790.
2. D-arabino-Hex-3-ulose 6-phosphate <=> D-Ribulose 5-phosphate. D-Ribulose 5-phosphate + Formaldehyde <=> D-arabino-Hex-3-ulose 6-phosphate (R05338, EC 4.1.2.43). Catalysed by 3-hexulose-6-phosphate synthase: BE0216_04560.
3. D-Ribulose 5-phosphate <=> D-Ribose 5-phosphate. Reaction R01056 (rpiA), as in step 5 of reaction sequence 1.

[Further reactions]
* D-Fructose 1,6-bisphosphate <=> D-Glyceraldehyde 3-phosphate. D-Fructose 1,6-bisphosphate <=> Glycerone phosphate + D-Glyceraldehyde 3-phosphate (R01068, EC 4.1.2.13). Catalysed by fructose-bisphosphate aldolase, class II: fbaA (BE0216_06890).
* 2-Dehydro-3-deoxy-6-phospho-D-gluconate <=> D-Glyceraldehyde 3-phosphate + Pyruvate (R05605, EC 4.1.2.14). Catalysed by 2-dehydro-3-deoxyphosphogluconate aldolase / (4S)-4-hydroxy-2-oxoglutarate aldolase: eda (BE0216_05040), eda (BE0216_11775).
* D-Ribose 5-phosphate <=> 5-Phospho-alpha-D-ribose 1-diphosphate. ATP + D-Ribose 5-phosphate <=> AMP + 5-Phospho-alpha-D-ribose 1-diphosphate (R01049, EC 2.7.6.1). Catalysed by ribose-phosphate pyrophosphokinase: BE0216_06240, BE0216_02275.
* 2-Dehydro-3-deoxy-D-gluconate => 2-Dehydro-3-deoxy-6-phospho-D-gluconate. ATP + 2-Dehydro-3-deoxy-D-gluconate <=> ADP + 2-Dehydro-3-deoxy-6-phospho-D-gluconate (R01541, EC 2.7.1.45). Catalysed by 2-dehydro-3-deoxygluconokinase: BE0216_04565, BE0216_05045, BE0216_11770.
* D-Xylulose 5-phosphate => D-Glyceraldehyde 3-phosphate. D-Xylulose 5-phosphate + Orthophosphate <=> Acetyl phosphate + D-Glyceraldehyde 3-phosphate + H2O (R01621, EC 4.1.2.9). Catalysed by xylulose-5-phosphate/fructose-6-phosphate phosphoketolase: BE0216_02350.
* alpha-D-Glucose 6-phosphate <=> beta-D-Fructose 6-phosphate (R02740, EC 5.3.1.9). Catalysed by glucose-6-phosphate isomerase: pgi.
* D-Gluconic acid => 6-Phospho-D-gluconate. ATP + D-Gluconic acid <=> ADP + 6-Phospho-D-gluconate (R01737, EC 2.7.1.12). Catalysed by gluconokinase: BE0216_04530.
* D-Ribose <=> D-Ribose 5-phosphate. ATP + D-Ribose <=> ADP + D-Ribose 5-phosphate (R01051, EC 2.7.1.15). Catalysed by ribokinase: BE0216_06185.
* alpha-D-Ribose 1-phosphate <=> D-Ribose 5-phosphate (R01057, EC 5.4.2.2). Catalysed by phosphoglucomutase: BE0216_05030.
* Deoxyribose <=> 2-Deoxy-D-ribose 5-phosphate. 2-Deoxy-D-ribose 5-phosphate + ADP <=> Deoxyribose + ATP (R02750, EC 2.7.1.15). Catalysed by ribokinase: BE0216_06185.

[Compounds on the reference map, across all species]
Pyruvate; D-Glucose; D-Fructose 6-phosphate; D-Ribose 5-phosphate; D-Glyceraldehyde 3-phosphate; 5-Phospho-alpha-D-ribose 1-diphosphate; D-Ribose; 3-Phospho-D-glycerate; D-Glucono-1,5-lactone; D-Ribulose 5-phosphate; 2-Dehydro-3-deoxy-D-gluconate; beta-D-Glucose; D-Xylulose 5-phosphate; D-Gluconic acid; D-Glycerate; D-Erythrose 4-phosphate; 6-Phospho-D-gluconate; D-Fructose 1,6-bisphosphate; D-Glyceraldehyde; alpha-D-Ribose 1-phosphate; 2-Phospho-D-glycerate; alpha-D-Glucose 6-phosphate; 2-Deoxy-D-ribose 1-phosphate; 2-Deoxy-D-ribose 5-phosphate; D-Ribose 1,5-bisphosphate; beta-D-Glucose 6-phosphate; D-Ribulose 1,5-bisphosphate; 6-Phospho-2-dehydro-D-gluconate; D-Glucono-1,5-lactone 6-phosphate; Deoxyribose; Sedoheptulose; 2-Amino-2-deoxy-D-gluconate; 2-Dehydro-3-deoxy-6-phospho-D-gluconate; Sedoheptulose 7-phosphate; D-arabino-Hex-3-ulose 6-phosphate; 2-Keto-D-gluconic acid; D-Glucosaminate-6-phosphate

Name of this pathway: Pentose phosphate pathway - Bifidobacterium eulemuris
KEGG pathway beu00030
Class: Metabolism > Carbohydrate metabolism

The pentose phosphate pathway is a process of glucose turnover that produces NADPH as reducing equivalents and pentoses as essential parts of nucleotides. There are two different phases in the pathway. One is irreversible oxidative phase in which glucose-6P is converted to ribulose-5P by oxidative decarboxylation, and NADPH is generated. The other is reversible non-oxidative phase in which phosphorylated sugars are interconverted to generate xylulose-5P, ribulose-5P, and ribose-5P. Phosphoribosyl pyrophosphate (PRPP) formed from ribose-5P is an activated compound used in the biosynthesis of histidine and purine/pyrimidine nucleotides. This pathway map also shows the Entner-Doudoroff pathway where 6-P-gluconate is dehydrated and then cleaved into pyruvate and glyceraldehyde-3P.

[Modules complete in this genome]
* Glucuronate degradation, glucuronate => pyruvate + glyceraldehyde-3P (M00061)
* Pentose phosphate pathway (Pentose phosphate cycle) (M00004)
* PRPP biosynthesis, ribose-5P => PRPP (M00005)
* Pentose phosphate pathway, oxidative phase, glucose-6P => ribulose-5P (M00006)
* Pentose phosphate pathway, non-oxidative phase, fructose-6P => ribose-5P (M00007)
* Galacturonate degradation, bacteria, galacturonate => pyruvate + glyceraldehyde-3P (M00631)
* Pentose phosphate pathway, archaea, fructose-6P => ribose-5P (M00580)

[Related pathways]
* Glycolysis / Gluconeogenesis; Pentose and glucuronate interconversions; Galactose metabolism; Purine metabolism; Pyrimidine metabolism; Histidine metabolism; Glyoxylate and dicarboxylate metabolism; Vitamin B6 metabolism
